Lipid A biosynthesis in Phycicoccus endophyticus JCM 31784

Genome GCF_014395645.1 (Actinomycetota); 2 of 9 orthologous groups present.

- LpxD, UDP-3-O-[3-hydroxymyristoyl] glucosamine N-acyltransferase (COG1044; EC 2.3.1.191): H9L10_RS02110 (WP_166103637.1, 199 aa)
- LpxP, Palmitoleoyl-ACP: Kdo2-lipid-IV acyltransferase (COG1560; EC 2.3.1.242): H9L10_RS06335 (WP_229661692.1, 313 aa)
Not found in this genome: LpxA (COG1043), LpxC (COG0774), LpxB (COG0763), LpxK (COG1663), KdsA (COG2877), KdsB (COG1212), KdtA (COG1519)
